Protein biosynthesis > ribosome biogenesis > large ribosomal subunit (LSU) > LSU proteome > component RPP1
Quercus lobata, MapMan bin assignment (PLAZA 5.0)

Identifier: 17.1.2.1.46
Parent bin: Protein biosynthesis > ribosome biogenesis > large ribosomal subunit (LSU) > LSU proteome

Genes assigned to this bin (2):
- LOC115957705 (60S acidic ribosomal protein P1)
- LOC115960472 (60S acidic ribosomal protein P1)
